Organism: Arabidopsis thaliana
Source: PlantRegMap
Method: promoter scan with the factor's binding motif, no further support

Genes with the motif in their promoter (491):
4CL5, ABCF3, ABCG7, ACA6, ACDO1, ACP4, AFB4, AGAL1, AGL94, AIP3, AL4, alpha-ADR, ANK1, APA1, APG5, APL4, AR791, ASE1, AT1G01270, AT1G01990, AT1G06002, AT1G06137, AT1G07220, AT1G08790, AT1G09890,
AT1G09900, AT1G10660, AT1G10690, AT1G12330, AT1G12390, AT1G13310, AT1G14570, AT1G15200, AT1G15405, AT1G15450, AT1G16950, AT1G18910, AT1G18950, AT1G19290, AT1G20310, AT1G20680, AT1G20740, AT1G20820, AT1G22170, AT1G22480, AT1G23037, AT1G26580, AT1G27210, AT1G27580, AT1G28070,
AT1G28510, AT1G28980, AT1G28990, AT1G30920, AT1G32140, AT1G32583, AT1G33590, AT1G33870, AT1G36730, AT1G36732, AT1G38131, AT1G44790, AT1G45234, AT1G48120, AT1G48870, AT1G50890, AT1G50980, AT1G51080, AT1G52191, AT1G52565, AT1G52780, AT1G53420, AT1G53785, AT1G53887, AT1G53950,
AT1G53970, AT1G59725, AT1G60740, AT1G62080, AT1G63070, AT1G63770, AT1G65850, AT1G68470, AT1G68700, AT1G68945, AT1G69650, AT1G70720, AT1G71170, AT1G71235, AT1G71240, AT1G71500, AT1G72790, AT1G73066, AT1G73350, AT1G73480, AT1G73655, AT1G77600, AT1G80170, AT1G80550, AT1G80555,
AT2G03110, AT2G04852, AT2G07020, AT2G09795, AT2G13150, AT2G15327, AT2G15830, AT2G16016, AT2G16270, AT2G17190, AT2G17556, AT2G18969, AT2G19870, AT2G21237, AT2G22940, AT2G24280, AT2G24530, AT2G25510, AT2G27160, AT2G27385, AT2G29150, AT2G30020, AT2G30115, AT2G32170, AT2G32785,
AT2G32850, AT2G32910, AT2G37290, AT2G37370, AT2G38590, AT2G39130, AT2G40440, AT2G40510, AT2G41342, AT2G42710, AT2G42910, AT2G42955, AT2G45300, AT2G46290, AT2G46300, AT2G47844, AT2G47850, AT3G01950, AT3G02555, AT3G06600, AT3G06610, AT3G08750, AT3G10030, AT3G10750, AT3G11100,
AT3G11120, AT3G11490, AT3G12585, AT3G15395, AT3G15680, AT3G15780, AT3G16680, AT3G18815, AT3G20898, AT3G21660, AT3G22510, AT3G22520, AT3G23750, AT3G24260, AT3G25510, AT3G26890, AT3G42570, AT3G42870, AT3G43950, AT3G45242, AT3G45555, AT3G45740, AT3G49051, AT3G49350, AT3G49770,
AT3G51200, AT3G52230, AT3G52700, AT3G54440, AT3G54470, AT3G54740, AT3G54760, AT3G55566, AT3G56410, AT3G56740, AT3G57160, AT3G57570, AT3G58890, AT3G59190, AT3G61980, AT3G62499, AT3G62710, AT3G63210, AT3G63240, AT4G00085, AT4G00090, AT4G03820, AT4G05460, AT4G05470, AT4G07990,
AT4G08450, AT4G08670, AT4G11170, AT4G11521, AT4G13190, AT4G15160, AT4G16680, AT4G17390, AT4G17410, AT4G18340, AT4G19080, AT4G19090, AT4G19160, AT4G19200, AT4G20680, AT4G21065, AT4G22400, AT4G22753, AT4G23635, AT4G24300, AT4G24310, AT4G25225, AT4G25890, AT4G26030, AT4G26490,
AT4G26555, AT4G26830, AT4G27657, AT4G28400, AT4G28790, AT4G29030, AT4G29270, AT4G29390, AT4G29654, AT4G30650, AT4G30740, AT4G31100, AT4G32580, AT4G32700, AT4G34450, AT4G35410, AT4G35540, AT4G35710, AT4G36270, AT4G36791, AT4G39680, AT5G02615, AT5G04120, AT5G04840, AT5G06990,
AT5G07360, AT5G07810, AT5G08075, AT5G08580, AT5G10120, AT5G11240, AT5G11710, AT5G13430, AT5G14610, AT5G14710, AT5G16700, AT5G18065, AT5G18910, AT5G18920, AT5G19480, AT5G21280, AT5G22620, AT5G22670, AT5G23110, AT5G24355, AT5G25280, AT5G26080, AT5G29807, AT5G32613, AT5G37170,
AT5G37940, AT5G40180, AT5G41120, AT5G41560, AT5G42060, AT5G42470, AT5G43066, AT5G44040, AT5G44170, AT5G45428, AT5G45430, AT5G45850, AT5G46130, AT5G46300, AT5G46600, AT5G47229, AT5G48700, AT5G49435, AT5G50460, AT5G51190, AT5G52605, AT5G54210, AT5G55855, AT5G56452, AT5G56730,
AT5G56980, AT5G57370, AT5G58595, AT5G59845, AT5G60320, AT5G60945, AT5G62780, AT5G63480, AT5G63960, AT5G64430, AT5G66050, AT5G66052, AT5G67200, AT5G67488, ATDOF4.2, ATM, ATO, ATSYP24, AUG1, BSL3, bZIP75, C/VIF1, CBSX5, CDKC;1, CES101,
CESA9, CHR40, CIP7, CIPK3, CNGC8, CNX2, CPK2, CRK16, CSLG1, CW9, CYCA3;2, CYCB1;4, CYCP4;3, CYP703A2, CYP71B6, CYP79B2, DCI1, DER2.2, DRP4C, DSEL, DUF8, DUR, EDM2, emb2171, emb2458,
EMB2656, EMB2813, EMB3141, ETFBETA, EXO70H6, FBA7, FBH2, FLA18, FLA6, GB1, GDC1, GLIP2, GRF6, GRIK1, GrxC5, GSTF11, HAF01, HDA2, HEN1, HOS3-1, HRS1, HSL1, HT1, I-2, IBR3,
IMPL1, INO, IPT7, IPT8, IQD24, IRX14, KCS7, LAC17, LAC2, LAX2, LOH2, LRP1, LTP12, MAP1B, MCT1, MET18, MIR158a, MIR400, mMDH2, MORF3, MPK9, MYB28, MYB33, MYB9, NAC032,
NAP1;2, NDPK3, NET2B, NET4A, NF-YA7, NF-YC11, NF-YC4, NRPB4, NRPD4, NSP2, PAP3, PDE329, PEI1, PES2, PETE1, PEX11C, PGM, PHF1, PHT1;5, PLA2-GAMMA, PLP6, PLP9, PMAT2, PP2-A5, PPT1,
PSBO1, PTB2, PUM16, PUM17, PYD2, QRT1, RABA2D, RAD4, RAD51, RBOH F, RBP47C', RGXT3, RHS16, RIBA2, RIN1, RIN2, RLP54, RMV1, ROPGAP3, RPB5E, RTFL2, RWA3, scpl33, SCPL49, SCRL1,
SDE5, SDN3, SEC3A, SEP2, SEX4, SKIP5, SLAH3, SMU1, SNM1, SNRK2.1, SP1L1, SPR1, SPS1F, SQP1, SS1, SSL2, STN7, SUC5, SULTR3;1, SUVH1, SWEET8, SYP132, TBL36, TBP1, Tic20-II,
TOC33, TPPD, TPR15, TPR6, TRM22, TTL2, UNE4, URH2, VCS, VHA-E2, VLN1, VPS24.1, WRKY43, XT1, XTH6, YUC9

Regulon: RAV1 targets
Transcription factor gene: AT1G13260
Family: RAV
Product: uncharacterized protein
